# Degradation of flavonoids - Bradyrhizobium cosmicum
KEGG pathway brs00946
Organism: Bradyrhizobium cosmicum (Prokaryotes > Bacteria > Alphaproteobacteria > Bradyrhizobium)
The steps and any description are KEGG's general ones. This genome's genes are matched to them by orthology.
Class: Metabolism > Biosynthesis of other secondary metabolites

[Reactions]
  Daidzin => Daidzein. Daidzin + H2O <=> Daidzein + beta-D-Glucose (R13051, EC 3.2.1.21). Catalysed by beta-glucosidase: S23_21180.
  Genistin => Genistein. Genistin + H2O <=> Genistein + beta-D-Glucose (R13052, EC 3.2.1.21). Catalysed by beta-glucosidase: S23_21180.
  Isoquercitrin => Quercetin. Isoquercitrin + H2O <=> Quercetin + beta-D-Glucose (R13065, EC 3.2.1.21). Catalysed by beta-glucosidase: S23_21180.
  Naringenin 7-O-beta-D-glucoside => Naringenin. Naringenin 7-O-beta-D-glucoside + H2O <=> Naringenin + beta-D-Glucose (R13081, EC 3.2.1.21). Catalysed by beta-glucosidase: S23_21180.
